One subsystem of EMBL GEMs Rhizobium rubi NBRC 13261, a genome-scale metabolic model of Rhizobium rubi NBRC 13261: 4 reactions and 1 gene.
The model file names no subsystems; reactions are grouped by the subsystem or pathway that their identifiers have in BiGG, VMH, KEGG or MetaCyc, so a group may be only a fragment of its pathway.

reaction | equation | compartment | EC | gene rule | PMID
Galactose 1 phosphate uridylyltransferase | Alpha-D-Galactose 1-phosphate + H+ + UTP ⇌ Diphosphate + UDPgalactose | cytosol | 2.7.7.64 | - | -
Raffinose galactohydrolase | H2O + Raffinose → D-Galactose + Sucrose | cytosol | 3.2.1.22 | WP_045229552.1 | -
Beta-glucuronidase (tryptophanyl) | H2O + Tryptophanyl-beta-D-glucuronide → D-Glucuronate + H+ + L-Tryptophan | cytosol | - | - | -
Glucuronosyltransferase (tryptophanyl) | L-Tryptophan + UDP-D-glucuronate ⇌ UDP + Tryptophanyl-beta-D-glucuronide | cytosol | - | - | -

Subsystem: Galactose metabolism